Organism: Caproicibacterium amylolyticum. Proteins placed by automatic annotation (unreviewed entries).

Member: beta-ketoacyl-[acyl-carrier-protein] synthase III (EC 2.3.1.180). Genes: fabH (H6X83_07125, A0A7G9WKZ9)
  malonyl-[ACP] + acetyl-CoA + H(+) = 3-oxobutanoyl-[ACP] + CO2 + CoA [RHEA:12080]
Member: 3-oxoacyl-[acyl-carrier-protein] reductase (EC 1.1.1.100). Genes: fabG (H6X83_07105, A0A7G9WKZ5)
  a (3R)-hydroxyacyl-[ACP] + NADP(+) = a 3-oxoacyl-[ACP] + NADPH + H(+) [RHEA:17397]
Member: beta-ketoacyl-[acyl-carrier-protein] synthase I (EC 2.3.1.41); beta-ketoacyl-[acyl-carrier-protein] synthase II (EC 2.3.1.179). Genes: fabF (H6X83_07100, A0A7G9WKZ4)
  a fatty acyl-[ACP] + malonyl-[ACP] + H(+) = a 3-oxoacyl-[ACP] + holo-[ACP] + CO2 [RHEA:22836]
  (9Z)-hexadecenoyl-[ACP] + malonyl-[ACP] + H(+) = 3-oxo-(11Z)-octadecenoyl-[ACP] + holo-[ACP] + CO2 [RHEA:55040]
Other members. Genes: acpP (H6X83_01185, A0A7G9WHZ7), accB (H6X83_07095, A0A7G9WKZ3), acpP (H6X83_07120, A0A7G9WKZ8)

Pathway: fatty acid biosynthesis (lipid metabolism) in Caproicibacterium amylolyticum.
